signalling > receptor kinases > RKF3 like;protein > postranslational modification > kinase > receptor like cytoplasmatic kinase VII;protein > postranslational modification > kinase > receptor like cytoplasmatic kinase VI;protein > postranslational modification > kinase;protein
Chlamydomonas reinhardtii, MapMan bin assignment (MapMan 3, JGI v5.5)

Parent bin: signalling > receptor kinases > RKF3 like;protein > postranslational modification > kinase > receptor like cytoplasmatic kinase VII;protein > postranslational modification > kinase > receptor like cytoplasmatic kinase VI;protein > postranslational modification
Child terms with annotated genes: signalling > receptor kinases > RKF3 like;protein > postranslational modification > kinase > receptor like cytoplasmatic kinase VII;protein > postranslational modification > kinase > receptor like cytoplasmatic kinase VI;protein > postranslational modification > kinase;protein > postranslational modification (1)

signalling > receptor kinases > RKF3 like;protein > postranslational modification > kinase > receptor like cytoplasmatic kinase VII;protein > postranslational modification > kinase > receptor like cytoplasmatic kinase VI;protein > postranslational modification > kinase;protein > postranslational modification (1):
CHLRE_12g545950v5
